L-asparagine biosynthesis in Lacticaseibacillus manihotivorans DSM 13343 = JCM 12514

Class: Amino-acid biosynthesis. Proteins placed by automatic annotation (unreviewed entries).

Sub-pathway: L-asparagine from L-aspartate (ammonia route)
Step 1 of 1: aspartate--ammonia ligase (EC 6.3.1.1). Genes: asnA (FD01_GL002876, A0A0R1Q2A8)
  L-aspartate + NH4(+) + ATP = L-asparagine + AMP + diphosphate + H(+) [RHEA:11372]
